Cell wall organisation > cell wall hydroxycinnamic acids > hydroxycinnamaldehyde dehydrogenase
Lactuca sativa, MapMan bin assignment (PLAZA 5.0)

Identifier: 21.5.1
Parent bin: Cell wall organisation > cell wall hydroxycinnamic acids

Genes assigned to this bin (4):
- Lsat_1_v5_gn_5_100420
- Lsat_1_v5_gn_5_100700
- Lsat_1_v5_gn_5_101600
- Lsat_1_v5_gn_8_93701
